Vesicle trafficking > endocytic trafficking > ubiquitylated cargo adaptation > cargo deubiquitination > deubiquitinase (AMSH)
Sorghum bicolor, MapMan bin assignment (PLAZA 5.0)

Identifier: 22.4.3.2.1
Parent bin: Vesicle trafficking > endocytic trafficking > ubiquitylated cargo adaptation > cargo deubiquitination

Genes assigned to this bin (3):
- LOC8069597 (AMSH-like ubiquitin thioesterase 3)
- LOC8075315 (AMSH-like ubiquitin thioesterase 3)
- LOC110433847 (AMSH-like ubiquitin thioesterase 2)
